Organism: Trifolium pratense
Source: MapMan bin assignment (PLAZA 5.0)

Assembly factor (1):
TPR.G33515

MinD-interacting factor (1):
TPR.G38133

Assembly factor (1):
TPR.G30749

Assembly factor (1):
TPR.G2437

Assembly regulator (1):
TPR.G40295

Assembly regulator (1):
TPR.G19890

MapMan bin: Cell cycle organisation > organelle division > plastid division > FtsZ ring placement
Identifier: 13.6.1.2
Parent bin: Cell cycle organisation > organelle division > plastid division
Child terms with annotated genes: Cell cycle organisation > organelle division > plastid division > FtsZ ring placement > assembly factor (MinD) (1); Cell cycle organisation > organelle division > plastid division > FtsZ ring placement > MinD-interacting factor (MCD1) (1); Cell cycle organisation > organelle division > plastid division > FtsZ ring placement > assembly factor (MinE) (1); Cell cycle organisation > organelle division > plastid division > FtsZ ring placement > assembly factor (ARC3) (1); Cell cycle organisation > organelle division > plastid division > FtsZ ring placement > assembly regulator (ARC6) (1); Cell cycle organisation > organelle division > plastid division > FtsZ ring placement > assembly regulator (PARC6) (1)
